# Phytohormone action > cytokinin > conjugation and degradation > cytokinin dehydrogenase

Organism: Helianthus annuus
Source: MapMan bin assignment (PLAZA 5.0)

Genes assigned to this bin (9):
HanXRQChr09g0238091 HanXRQChr05g0151191 HanXRQChr03g0066891 HanXRQChr01g0009111 HanXRQChr12g0354561 HanXRQChr01g0020951 HanXRQChr13g0396091 HanXRQChr03g0060361 HanXRQChr04g0099131

Identifier: 11.4.3.2
Parent bin: Phytohormone action > cytokinin > conjugation and degradation
